Path2Models BMID000000141392: Glyoxylate and dicarboxylate metabolism
Organism: Trichoplax adhaerens
21 reactions and 24 genes.
The model assigns no subsystems; reactions are grouped by the KEGG pathway of their KEGG reaction, so a group may be only a fragment of its pathway. Arrows are two-way because the pipeline did not curate directions.

reaction | equation | compartment | EC | gene rule | PMID
MNXR30609_i: isocitrate hydro-lyase (cis-aconitate-forming) | H2O + cis-aconitate(3-) <=> isocitrate(3-) | intracellular | 4.2.1.3 | TRIADDRAFT_35443 or TRIADDRAFT_63287 | -
MNXR443_i: citrate hydro-lyase (cis-aconitate-forming) | H2O + cis-aconitate(3-) <=> citrate | intracellular | 4.2.1.3, 4.2.1.4 | TRIADDRAFT_35443 or TRIADDRAFT_63287 | -
MNXR1298_i: acetyl-CoA:oxaloacetate C-acetyltransferase (thioester-hydrolysing) | H2O + acetyl-CoA(4-) + oxaloacetate <=> H(+) + CoA + citrate | intracellular | 2.3.3.1, 2.3.3.3, 4.1.3.7 | TRIADDRAFT_54073 or TRIADDRAFT_22398 | -
MNXR341_i: Acetyl-CoA:acetyl-CoA C-acetyltransferase | CoA + acetoacetyl-CoA(4-) <=> 2 acetyl-CoA(4-) | intracellular | 2.3.1.16, 2.3.1.9 | TRIADDRAFT_60963 | -
MNXR32767_i: L-Glutamate:ammonia ligase (ADP-forming) | H(+) + L-glutamine zwitterion + ADP + phosphate <=> NH4(+) + ATP + L-glutamate | intracellular | 6.3.1.2 | TRIADDRAFT_49883 or TRIADDRAFT_32107 | -
MNXR33777_i: Glycine:2-oxoglutarate aminotransferase | 2-oxoglutarate + glycine <=> glyoxylate + L-glutamate | intracellular | 2.6.1.4, 2.6.1.44 | TRIADDRAFT_26208 or TRIADDRAFT_63204 or TRIADDRAFT_60526 or TRIADDRAFT_64116 | -
MNXR5465_i: L-Serine:glyoxylate aminotransferase | L-serine + glyoxylate <=> glycine + 3-hydroxypyruvate | intracellular | 2.6.1.45 | TRIADDRAFT_26208 | -
MNXR2619_i: 5,10-Methylenetetrahydrofolate:glycine hydroxymethyltransferase | (6R)-5,10-methylenetetrahydrofolate + H2O + glycine <=> L-serine + (6S)-5,6,7,8-tetrahydrofolate | intracellular | 2.1.2.1 | TRIADDRAFT_20682 or TRIADDRAFT_18436 | -
MNXR2758_i: glycine synthase | glycine + (6S)-5,6,7,8-tetrahydrofolate + NAD(+) <=> NADH(2-) + CO(2) + NH4(+) + (6R)-5,10-methylenetetrahydrofolate | intracellular | 1.4.4.2, 1.8.1.4, 2.1.2.10 | TRIADDRAFT_37084 | -
MNXR3464_i: (S)-malate:NAD+ oxidoreductase | H(+) + NADH(2-) + oxaloacetate <=> NAD(+) + (S)-malate | intracellular | 1.1.1.299, 1.1.1.37, 1.1.1.38 | TRIADDRAFT_63987 | -
MNXR2769_i: D-Glycerate:NAD+ 2-oxidoreductase | H(+) + NADH(2-) + 3-hydroxypyruvate <=> D-glycerate + NAD(+) | intracellular | 1.1.1.26, 1.1.1.29, 1.1.1.79, 1.1.1.81 | TRIADDRAFT_18802 | -
MNXR2756_i: ATP:(R)-glycerate 3-phosphotransferase | H(+) + 3-phospho-D-glycerate + ADP <=> D-glycerate + ATP | intracellular | 2.7.1.31 | TRIADDRAFT_25450 | -
MNXR3016_i: D-Glycerate:NADP+ 2-oxidoreductase | H(+) + 3-hydroxypyruvate + NADPH <=> D-glycerate + NADP(+) | intracellular | 1.1.1.79, 1.1.1.81, 1.1.1.92 | TRIADDRAFT_18802 | -
MNXR2760_i: glycolate:NADP+ oxidoreductase | H(+) + NADPH + glyoxylate <=> glycolate + NADP(+) | intracellular | 1.1.1.26, 1.1.1.79 | TRIADDRAFT_18802 or TRIADDRAFT_50780 | -
MNXR2764_i: Glycolate:oxygen 2-oxidoreductase | hydrogen peroxide + glyoxylate <=> glycolate + dioxygen | intracellular | 1.1.3.-, 1.1.3.15 | TRIADDRAFT_50780 or TRIADDRAFT_18802 | -
MNXR4193_i: 2-Phosphoglycolate phosphohydrolase | H2O + 2-phosphonatoglycolate(3-) <=> glycolate + phosphate | intracellular | 3.1.3.18 | TRIADDRAFT_51940 | -
MNXR2759_i: Glycolate:NAD+ oxidoreductase | H(+) + NADH(2-) + glyoxylate <=> glycolate + NAD(+) | intracellular | 1.1.1.26, 1.1.1.29, 1.1.1.79 | TRIADDRAFT_18802 or TRIADDRAFT_50780 | -
MNXR1045_i: hydrogen-peroxide:hydrogen-peroxide oxidoreductase | 2 H2O + dioxygen <=> 2 hydrogen peroxide | intracellular | 1.11.1.21, 1.11.1.6 | TRIADDRAFT_63434 or TRIADDRAFT_64400 | -
MNXR3601_i: Methylmalonyl-CoA epimerase | (R)-methylmalonyl-CoA(5-) <=> (S)-methylmalonyl-CoA(5-) | intracellular | 5.1.99.1 | TRIADDRAFT_54362 | -
MNXR4384_i: Propanoyl-CoA:carbon-dioxide ligase (ADP-forming) | H(+) + (S)-methylmalonyl-CoA(5-) + ADP + phosphate <=> ATP + bicarbonate + propionyl-CoA(4-) | intracellular | 6.4.1.3 | TRIADDRAFT_49717 or TRIADDRAFT_52211 | -
MNXR61288_i: (2S)-ethylmalonyl-CoA epimerase | (2S)-ethylmalonyl-CoA <=> (S)-ethylmalonyl-CoA | intracellular | 5.1.99.1 | TRIADDRAFT_54362 | -

Genes: TRIADDRAFT_35443, TRIADDRAFT_63287, TRIADDRAFT_54073, TRIADDRAFT_22398, TRIADDRAFT_63987, TRIADDRAFT_60963, TRIADDRAFT_49883, TRIADDRAFT_32107, TRIADDRAFT_25450, TRIADDRAFT_26208, TRIADDRAFT_20682, TRIADDRAFT_18436, TRIADDRAFT_18802, TRIADDRAFT_63204, TRIADDRAFT_60526, TRIADDRAFT_64116, TRIADDRAFT_54362, TRIADDRAFT_49717, TRIADDRAFT_52211, TRIADDRAFT_50780, TRIADDRAFT_51940, TRIADDRAFT_37084, TRIADDRAFT_63434, TRIADDRAFT_64400